A KEGG organism pathway
Organism: Oceanisphaera avium (Prokaryotes > Bacteria > other Gammaproteobacteria > Oceanisphaera)
Genes are placed on KEGG's reference pathway by orthology. The organism may not use every step.

Reactions:
- 7-Methyl-3-oxo-6-octenoyl-CoA => 5-Methylhex-4-enoyl-CoA. 7-Methyl-3-oxo-6-octenoyl-CoA + CoA <=> 5-Methylhex-4-enoyl-CoA + Acetyl-CoA (R08091, EC 2.3.1.16). Catalysed by acetyl-CoA acyltransferase: CBP12_10540, CBP12_02420.
- (2E)-5-Methylhexa-2,4-dienoyl-CoA => 3-Hydroxy-5-methylhex-4-enoyl-CoA. (2E)-5-Methylhexa-2,4-dienoyl-CoA + H2O <=> 3-Hydroxy-5-methylhex-4-enoyl-CoA (R08093, EC 4.2.1.17). Catalysed by 3-hydroxyacyl-CoA dehydrogenase / enoyl-CoA hydratase / 3-hydroxybutyryl-CoA epimerase: CBP12_02425; 3-hydroxyacyl-CoA dehydrogenase / enoyl-CoA hydratase / 3-hydroxybutyryl-CoA epimerase / enoyl-CoA isomerase: CBP12_10545.
- 3-Hydroxy-5-methylhex-4-enoyl-CoA => 5-Methyl-3-oxo-4-hexenoyl-CoA. 3-Hydroxy-5-methylhex-4-enoyl-CoA + NAD+ <=> 5-Methyl-3-oxo-4-hexenoyl-CoA + NADH + H+ (R08094, EC 1.1.1.35). Catalysed by 3-hydroxyacyl-CoA dehydrogenase / enoyl-CoA hydratase / 3-hydroxybutyryl-CoA epimerase: CBP12_02425; 3-hydroxyacyl-CoA dehydrogenase / enoyl-CoA hydratase / 3-hydroxybutyryl-CoA epimerase / enoyl-CoA isomerase: CBP12_10545.
- 5-Methyl-3-oxo-4-hexenoyl-CoA => 3-Methylcrotonyl-CoA. 5-Methyl-3-oxo-4-hexenoyl-CoA + CoA <=> 3-Methylcrotonyl-CoA + Acetyl-CoA (R08095, EC 2.3.1.16). Catalysed by acetyl-CoA acyltransferase: CBP12_10540, CBP12_02420.
- cis-2-Methyl-5-isopropylhexa-2,5-dienoyl-CoA => 3-Hydroxy-2,6-dimethyl-5-methylene-heptanoyl-CoA. cis-2-Methyl-5-isopropylhexa-2,5-dienoyl-CoA + H2O <=> 3-Hydroxy-2,6-dimethyl-5-methylene-heptanoyl-CoA (R06411, EC 4.2.1.17). Catalysed by 3-hydroxyacyl-CoA dehydrogenase / enoyl-CoA hydratase / 3-hydroxybutyryl-CoA epimerase: CBP12_02425; 3-hydroxyacyl-CoA dehydrogenase / enoyl-CoA hydratase / 3-hydroxybutyryl-CoA epimerase / enoyl-CoA isomerase: CBP12_10545.
- trans-2-Methyl-5-isopropylhexa-2,5-dienoyl-CoA => 3-Hydroxy-2,6-dimethyl-5-methylene-heptanoyl-CoA. trans-2-Methyl-5-isopropylhexa-2,5-dienoyl-CoA + H2O <=> 3-Hydroxy-2,6-dimethyl-5-methylene-heptanoyl-CoA (R06412, EC 4.2.1.17). Catalysed by 3-hydroxyacyl-CoA dehydrogenase / enoyl-CoA hydratase / 3-hydroxybutyryl-CoA epimerase: CBP12_02425; 3-hydroxyacyl-CoA dehydrogenase / enoyl-CoA hydratase / 3-hydroxybutyryl-CoA epimerase / enoyl-CoA isomerase: CBP12_10545.

Name of this pathway: Pinene, camphor and geraniol degradation - Oceanisphaera avium
KEGG pathway ocm00907
Class: Metabolism > Metabolism of terpenoids and polyketides
